Staphylococcus epidermidis NBRC 100911

Carbohydrate-active enzymes of this genome, by CAZy family (locus or protein name [GenBank protein]).
Taxonomy ID: 1282
Lineage: cellular organisms; Bacteria; Bacillati; Bacillota; Bacilli; Caryophanales; Staphylococcaceae; Staphylococcus
Glycoside Hydrolases (GH) in 11 proteins; GlycosylTransferases (GT) in 20 proteins; Carbohydrate Esterases (CE) in 1 proteins; Carbohydrate-Binding Modules (CBM) in 4 proteins

GH1 (1): Sep02g_06820 (LacG) [BBK81831.1]
GH13 (1): Sep02g_12100 [BBK82359.1]
GH25 (1): Sep02g_21830 [BBK83332.1]
GH32 (1): Sep02g_08140 [BBK81963.1]
GH73 (4): Sep02g_16340 (AtL) [BBK82783.1]; Sep02g_02520 [BBK81401.1]; Sep02g_09670 [BBK82116.1]; Sep02g_05850 [BBK81734.1]
GH170 (1): Sep02g_05760 [BBK81725.1]
GHnc (2): Sep02g_03480 (IsaA) [BBK81497.1]; Sep02g_07650 (SceD) [BBK81914.1]
GT2 (3): Sep02g_05190 [BBK81668.1]; Sep02g_19530 [BBK83102.1]; Sep02g_18940 [BBK83043.1]
GT4 (7): Sep02g_22050 [BBK83354.1]; Sep02g_04300 [BBK81579.1]; Sep02g_05230 [BBK81672.1]; Sep02g_21360 [BBK83285.1]; Sep02g_12500 [BBK82399.1]; Sep02g_02400 (Gtf1) [BBK81389.1]; Sep02g_20310 [BBK83180.1]
GT8 (1): Sep02g_02410 (Gtf2) [BBK81390.1]
GT26 (1): Sep02g_19570 [BBK83106.1]
GT28 (2): Sep02g_16650 (UgtP) [BBK82814.1]; Sep02g_12840 (MurG) [BBK82433.1]
GT51 (3): Sep02g_10020 [BBK82151.1]; Sep02g_08950 (MgT) [BBK82044.1]; Sep02g_12580 [BBK82407.1]
GT119 (2): Sep02g_15700 [BBK82719.1]; Sep02g_07760 [BBK81925.1]
GTnc (1): Sep02g_02810 [BBK81430.1]
CE9 (1): Sep02g_18970 [BBK83046.1]
CBM50 (2): Sep02g_18360 [BBK82985.1]; Sep02g_12300 (EbpS) [BBK82379.1]
CBM50+CBM50 (1): Sep02g_19360 [BBK83085.1]
CBM50+CBM50+CBM50 (1): Sep02g_21370 (Sle1) [BBK83286.1]